Organism: Pseudarthrobacter equi. Proteins placed by automatic annotation (unreviewed entries).

Sub-pathway: GMP from XMP (L-Gln route)
Step 1 of 1: GMP synthase (glutamine-hydrolyzing) (EC 6.3.5.2). Genes: guaA (SAMN04489743_3036, A0A1H2AKV0)
  XMP + L-glutamine + ATP + H2O = GMP + L-glutamate + AMP + diphosphate + 2 H(+) [RHEA:11680]

Pathway: GMP biosynthesis (purine metabolism) in Pseudarthrobacter equi.
